# Fc epsilon RI signaling pathway - Phascolarctos cinereus (koala)
KEGG pathway pcw04664
Organism: Phascolarctos cinereus (koala) (Eukaryotes > Animals > Mammals > other Metatheria)
Genes are placed on KEGG's reference pathway by orthology. The organism may not use every step.
Class: Organismal Systems > Immune system

Fc epsilon RI-mediated signaling pathways in mast cells are initiated by the interaction of antigen (Ag) with IgE bound to the extracellular domain of the alpha chain of Fc epsilon RI. The activation pathways are regulated both positively and negatively by the interactions of numerous signaling molecules. Mast cells that are thus activated release preformed granules which contain biogenic amines (especially histamines) and proteoglycans (especially heparin). The activation of phospholipase A2 causes the release of membrane lipids followed by development of lipid mediators such as leukotrienes (LTC4, LTD4 and LTE4) and prostaglandins (especially PDG2). There is also secretion of cytokines, the most important of which are TNF-alpha, IL-4 and IL-5. These mediators and cytokines contribute to inflammatory responses.

[Interactions and regulation (reference wiring, genes placed by orthology)]
  LOC110214297/LOC110214304 activates the complex of MS4A2 + FCER1A + FCER1G.
  INPP5D inhibits Phosphatidylinositol-3,4,5-trisphosphate.
  Phosphatidylinositol-3,4,5-trisphosphate binds PLCG1/PLCG2.
  PLCG1/PLCG2 activates D-myo-Inositol 1,4,5-trisphosphate.
  LYN activates MS4A2, FCER1G, BTK and SYK by phosphorylation.
  LYN inhibits FYN.
  BTK activates PLCG1/PLCG2 by phosphorylation.
  FYN activates GAB2 by phosphorylation.
  GAB2 activates PIK3CD group (PIK3CD, PIK3CA, PIK3CB, PIK3R3, PIK3R1, PIK3R2).
  PIK3CD group activates PDPK1 and RAC1/RAC2/RAC3.
  PDPK1 activates AKT2/AKT1/AKT3.
  RAC1/RAC2/RAC3 activates MAP2K4/MAP2K7 and MAP2K3/MAP2K6.
  MAP2K3/MAP2K6 activates MAPK11 group (MAPK11, MAPK12, MAPK13, MAPK14).
  MAP2K4/MAP2K7 activates MAPK10/MAPK8/MAPK9.
  SYK activates PLCG1/PLCG2, PIK3CD group, LCP2, VAV1/VAV2/VAV3 and LAT by phosphorylation.
  SYK activates GAB2.
  SYK binds FCER1G.
  LCP2 activates PLCG1/PLCG2 and VAV1/VAV2/VAV3.
  VAV1/VAV2/VAV3 activates RAC1/RAC2/RAC3.
  LAT activates GRB2.
  GRB2 activates SOS1/SOS2.
  SOS1/SOS2 activates HRAS group (HRAS, KRAS, NRAS, 110202309 [NRAS], 110203410 [NRAS], 110203411 [NRAS]).
  HRAS group activates RAF1.
  RAF1 activates MAP2K1/MAP2K2.
  MAP2K1/MAP2K2 activates MAPK1/MAPK3 by phosphorylation.
  MAPK1/MAPK3 activates PLA2G4A group (PLA2G4A, PLA2G4C, PLA2G4D, PLA2G4B, PLA2G4F, PLA2G4E).
  PLA2G4A group activates Arachidonate.
  LOC110214297/LOC110214304 activates the complex of FCER1G + MS4A2 + FCER1A.

[Genes]
  ALOX5 (110213916): arachidonate 5-lipoxygenase [K00461; EC 1.13.11.34]
  PIK3CD (110199476): phosphatidylinositol 4,5-bisphosphate 3-kinase catalytic subunit delta isoform [K00922; EC 2.7.1.153]
  PIK3CA (110204454): phosphatidylinositol 4,5-bisphosphate 3-kinase catalytic subunit alpha isoform [K00922; EC 2.7.1.153]
  PIK3CB (110208219): phosphatidylinositol 4,5-bisphosphate 3-kinase catalytic subunit beta isoform isoform X1 [K00922; EC 2.7.1.153]
  PLCG1 (110216705): 1-phosphatidylinositol 4,5-bisphosphate phosphodiesterase gamma-1 isoform X1 [K01116; EC 3.1.4.11]
  PIK3R3 (110209293): phosphatidylinositol 3-kinase regulatory subunit gamma [K02649]
  PIK3R1 (110216530): phosphatidylinositol 3-kinase regulatory subunit alpha isoform X1 [K02649]
  PIK3R2 (110223395): phosphatidylinositol 3-kinase regulatory subunit beta [K02649]
  PRKCA (110218307): protein kinase C alpha type [K02677; EC 2.7.11.13]
  HRAS (110202954): GTPase HRas isoform X1 [K02833]
  INPP5D (110198022): phosphatidylinositol 3,4,5-trisphosphate 5-phosphatase 1 isoform X1 [K03084; EC 3.1.3.86]
  SOS1 (110201388): LOW QUALITY PROTEIN: son of sevenless homolog 1 [K03099]
  SOS2 (110211774): son of sevenless homolog 2 [K03099]
  TNF (110199397): tumor necrosis factor [K03156]
  GRB2 (110219266): growth factor receptor-bound protein 2 [K04364]
  RAF1 (110204892): RAF proto-oncogene serine/threonine-protein kinase isoform X1 [K04366; EC 2.7.11.1]
  MAP2K1 (110205943): dual specificity mitogen-activated protein kinase kinase 1 [K04368; EC 2.7.12.2]
  MAP2K2 (110197417): dual specificity mitogen-activated protein kinase kinase 2 [K04369; EC 2.7.12.2]
  MAPK1 (110215167): LOW QUALITY PROTEIN: mitogen-activated protein kinase 1 [K04371; EC 2.7.11.24]
  MAPK3 (110221918): mitogen-activated protein kinase 3 [K04371; EC 2.7.11.24]
  RAC1 (110193513): ras-related C3 botulinum toxin substrate 1 isoform X1 [K04392]
  MAP2K4 (110193880): dual specificity mitogen-activated protein kinase kinase 4 isoform X1 [K04430; EC 2.7.12.2]
  MAP2K7 (110202112): dual specificity mitogen-activated protein kinase kinase 7 isoform X1 [K04431; EC 2.7.12.2]
  MAP2K3 (110223168): dual specificity mitogen-activated protein kinase kinase 3 isoform X1 [K04432; EC 2.7.12.2]
  MAP2K6 (110219359): dual specificity mitogen-activated protein kinase kinase 6 isoform X1 [K04433; EC 2.7.12.2]
  MAPK10 (110209710): mitogen-activated protein kinase 10 isoform X1 [K04440; EC 2.7.11.24]
  MAPK8 (110215514): mitogen-activated protein kinase 8 isoform X1 [K04440; EC 2.7.11.24]
  MAPK9 (110216709): mitogen-activated protein kinase 9 isoform X1 [K04440; EC 2.7.11.24]
  MAPK11 (110205920): LOW QUALITY PROTEIN: mitogen-activated protein kinase 11 [K04441; EC 2.7.11.24]
  MAPK12 (110205921): mitogen-activated protein kinase 12 isoform X1 [K04441; EC 2.7.11.24]
  MAPK13 (110217326): mitogen-activated protein kinase 13 [K04441; EC 2.7.11.24]
  MAPK14 (110217327): mitogen-activated protein kinase 14 isoform X1 [K04441; EC 2.7.11.24]
  AKT2 (110202713): RAC-beta serine/threonine-protein kinase [K04456; EC 2.7.11.1]
  AKT1 (110203042): LOW QUALITY PROTEIN: RAC-alpha serine/threonine-protein kinase [K04456; EC 2.7.11.1]
  AKT3 (110205475): RAC-gamma serine/threonine-protein kinase isoform X1 [K04456; EC 2.7.11.1]
  CSF2 (110211657): granulocyte-macrophage colony-stimulating factor-like [K05427]
  IL5 (110211821): interleukin-5 [K05428]
  IL4 (110211817): interleukin-4 [K05430]
  IL13 (110211655): interleukin-13 [K05435]
  FYN (110222880): tyrosine-protein kinase Fyn isoform X1 [K05703; EC 2.7.10.2]
  VAV1 (110197377): proto-oncogene vav isoform X1 [K05730]
  VAV2 (110205369): guanine nucleotide exchange factor VAV2 isoform X1 [K05730]
  VAV3 (110217767): guanine nucleotide exchange factor VAV3 [K05730]
  LYN (110221373): tyrosine-protein kinase Lyn isoform X1 [K05854; EC 2.7.10.2]
  SYK (110203252): tyrosine-protein kinase SYK isoform X1 [K05855; EC 2.7.10.2]
  PLCG2 (110212621): 1-phosphatidylinositol 4,5-bisphosphate phosphodiesterase gamma-2 [K05859; EC 3.1.4.11]
  PDPK1 (110221981): 3-phosphoinositide-dependent protein kinase 1 isoform X1 [K06276; EC 2.7.11.1]
  LOC110214297 (110214297): immunoglobulin heavy chain [K06856]
  LOC110214304 (110214304): immunoglobulin heavy chain [K06856]
  LCP2 (110212316): lymphocyte cytosolic protein 2 [K07361]
  LAT (110222055): linker for activation of T cells family member 1 [K07362]
  BTK (110192312): tyrosine-protein kinase BTK isoform X1 [K07370; EC 2.7.10.2]
  KRAS (110193352): GTPase KRas isoform X1 [K07827]
  110202309: GTPase HRas-like [K07828]
  110203410: GTPase NRas-like [K07828]
  110203411: GTPase HRas-like [K07828]
  NRAS (110219182): GTPase NRas [K07828]
  RAC2 (110205748): ras-related C3 botulinum toxin substrate 2 [K07860]
  RAC3 (110218260): ras-related C3 botulinum toxin substrate 3 isoform X1 [K07861]
  FCER1G (110197937): high affinity immunoglobulin epsilon receptor subunit gamma [K07983]
  FCER1A (110201880): high affinity immunoglobulin epsilon receptor subunit alpha [K08089]
  MS4A2 (110200744): high affinity immunoglobulin epsilon receptor subunit beta [K08090]
  GAB2 (110198119): GRB2-associated-binding protein 2 [K08091]
  PLA2G4A (110206877): cytosolic phospholipase A2 isoform X1 [K16342; EC 3.1.1.4]
  PLA2G4C (110219868): cytosolic phospholipase A2 gamma [K16342; EC 3.1.1.4]
  PLA2G4D (110223640): cytosolic phospholipase A2 delta [K16342; EC 3.1.1.4]
  PLA2G4B (110223689): LOW QUALITY PROTEIN: cytosolic phospholipase A2 beta-like [K16342; EC 3.1.1.4]
  PLA2G4F (110223735): LOW QUALITY PROTEIN: cytosolic phospholipase A2 zeta [K16342; EC 3.1.1.4]
  PLA2G4E (110223736): cytosolic phospholipase A2 epsilon isoform X1 [K16342; EC 3.1.1.4]
  ALOX5AP (110215616): arachidonate 5-lipoxygenase-activating protein [K20735]
